# Bacterial invasion of epithelial cells - Daktulosphaira vitifoliae (grape phylloxera)
KEGG pathway dvt05100
Organism: Daktulosphaira vitifoliae (grape phylloxera) (Eukaryotes > Animals > Insects > other Insecta)
Projected from a reference pathway through KEGG orthologs, so not all of it need apply to this organism.
Class: Human Diseases > Infectious disease: bacterial

[Interactions and regulation (reference wiring, genes placed by orthology)]
- arm/126900210 [CTNNB1] is linked to alpha-Cat (relation type not given).
- Src64B activates 126902697 [CTTN] and Fak.
- 126902697 [CTTN] activates shi.
- mys activates Ilk.
- Ilk phosphorylates Pax.
- Pax activates 126893968 [ACTB_G1]/126903113 [ACTB_G1]/126907999 [ACTB_G1].
- Pi3K92E/126899529 [PIK3R1_2_3]/126902698 [PIK3R1_2_3] activates Cdc42.
- Cdc42 activates 126903156 [WASL].
- 126903156 [WASL] activates Arp2 group (Arp2, Arp3, Arpc5, Arpc4, Arpc3A, Arpc1, Arpc2).
- Arp2 group activates 126893968 [ACTB_G1]/126903113 [ACTB_G1]/126907999 [ACTB_G1].
- Crk activates mbc.
- mbc activates Mtl group (Mtl, 126904366 [RAC1], 126905463 [RAC1], 126906358 [RAC1]).
- Ced-12 activates mbc.
- 126895805 [RHOA]/126895806 [RHOA]/126902432 [RHOA] activates 126893968 [ACTB_G1]/126903113 [ACTB_G1]/126907999 [ACTB_G1].
- Vinc activates 126893968 [ACTB_G1]/126903113 [ACTB_G1]/126907999 [ACTB_G1].

[Genes]
- 126900210: armadillo segment polarity protein-like isoform X1 [K02105]
- arm (126900750): armadillo segment polarity protein isoform X1 [K02105]
- alpha-Cat (126907441): catenin alpha isoform X1 [K05691]
- 126899529: phosphatidylinositol 3-kinase regulatory subunit gamma-like isoform X1 [K02649]
- 126902698: phosphatidylinositol 3-kinase regulatory subunit gamma isoform X1 [K02649]
- Pi3K92E (126903580): phosphatidylinositol 4,5-bisphosphate 3-kinase catalytic subunit delta isoform [K00922; EC 2.7.1.153]
- Crk (126897522): adapter molecule Crk isoform X1 [K04438]
- mbc (126906677): dedicator of cytokinesis protein 1 isoform X1 [K13708]
- Cdc42 (126894959): cdc42 homolog [K04393]
- Mtl (126902589): ras-related C3 botulinum toxin substrate 1 [K04392]
- 126904366: ras-like GTP-binding protein RhoL [K04392]
- 126905463: ras-related protein Rac1 [K04392]
- 126906358: ras-like GTP-binding protein RhoL isoform X1 [K04392]
- 126903156: actin nucleation-promoting factor WASL-like [K23612]
- Arp2 (126898404): actin-related protein 2 [K17260]
- Arp3 (126906122): actin-related protein 3 isoform X1 [K18584]
- Arpc1 (126904306): actin-related protein 2/3 complex subunit 1A [K05757]
- Arpc2 (126900330): actin-related protein 2/3 complex subunit 2 [K05758]
- Arpc3A (126895257): actin-related protein 2/3 complex subunit 3 [K05756]
- Arpc4 (126896620): actin-related protein 2/3 complex subunit 4 [K05755]
- Arpc5 (126899489): actin-related protein 2/3 complex subunit 5-B [K05754]
- 126893968: actin-5C [K05692]
- 126903113: actin, muscle [K05692]
- 126907999: actin-42A-like isoform X1 [K05692]
- Septin1 (126907593): septin-1 [K16942]
- Septin2 (126906872): septin-2 [K16939]
- Cbl (126898718): E3 ubiquitin-protein ligase CBL-B [K04707; EC 2.3.2.27]
- Shc (126895842): SHC-transforming protein 1 [K06279]
- shi (126901063): dynamin isoform X1 [K01528; EC 3.6.5.5]
- Chc (126900581): clathrin heavy chain [K04646]
- 126902697: src substrate protein p85-like [K06106]
- Src64B (126901119): tyrosine-protein kinase Src64B [K05704; EC 2.7.10.2]
- Fak (126908034): focal adhesion kinase 1 isoform X1 [K05725; EC 2.7.10.2]
- Pax (126908003): paxillin isoform X1 [K05760]
- mys (126907708): integrin beta-PS isoform X1 [K05719]
- Ilk (126903671): integrin-linked protein kinase [K06272; EC 2.7.11.1]
- PolZ2 (126904161): mitotic spindle assembly checkpoint protein MAD2B isoform X1 [K13728]
- Ced-12 (126904624): engulfment and cell motility protein 1 [K12366]
- 126895805: ras-like GTP-binding protein Rho1 [K04513]
- 126895806: ras-like GTP-binding protein Rho1 [K04513]
- 126902432: ras-like GTP-binding protein rhoA isoform X1 [K04513]
- Vinc (126896979): vinculin [K05700]
